luteolinidin 5-O-glucoside biosynthesis

Organism: Prunus avium
Source: SweetcherryCyc enzyme list, placed on PMN pathways by enzyme name (computationally predicted pathway/genome database)

Identifier: PWY-7252
Pathway class: Anthocyanin Biosynthesis
Linked pathways: (2S)-eriodictyol -> luteolin biosynthesis
Expected taxonomic range: Viridiplantae
Expected taxonomic range: Viridiplantae
References: PMID 11402179, 15944692, 16832053, 12667486, 20458497

Summary (from the reference record of this pathway):
Anthocyanins can be divided in two groups, the common 3-hydroxyanthocyanins which bear a hydroxyl group at the 3-position of the C-ring and the rare 3-deoxyanthocyanidins which are lacking this hydroxyl group. 3-Deoxyanthocyanidins are found mostly in mosses and ferns and have been reported in higher plants especially in the New World angiosperm families Gesneriaceae and Bignoniaceae and some members of the Poaceae such as maize, sorghum and sugarcane. In the highly developed Gesneriaceae species the 3-deoxyanthocyanidins are mostly involved in providing orange-red to scarlet flower colors which have been discussed as attractants for bird pollinators. In addition, they are known to be induced as phytoalexins in response to pathogenic attacks in apple and sorghum [PMID 12667486]. The occurrence of the 3-deoxyanthocyanidins apigeninidin and luteolinidin (this pathway) has been reported from petals of Sinningia cardinalis and silk tissue of maize. Both 3-deoxyanthocyanidins are precursors to the corresponding 5-O-glucosides, i.e. apigeninidin 5-O-glucoside (see apigeninidin 5-O-glucoside biosynthesis) and luteolinidin 5-O-glucoside (this pathway) and the polymerized phlobaphenes in maize [PMID 11402179]. The first committed step of the pathway is the reduction of the respective flavanones forming flavan 4-ols. The structures of the flavan 4-ols have been questioned and a retrodihydrochalcone structure (2,4,4',6-tetrahydroxydihydrochalcone) proposed instead. However, further research is needed to address this question in more detail. Eriodictyol is the flavanone that starts the luteolinidin 5-O-glucoside biosynthesis. The flavanone 4-reductase catalyzing this reaction has been purified and characterized from Sinningia and maize. It could be demonstrated that the enzyme had a dual activity as it also accepted dihydroflavonols, hence acted as dihydroflavonol 4-reductase (DFR)/flavanone 4-reductase (FNR). The formation of 3-deoxyanthocyanins is influenced by the activity of the flavonoid 3-hydroxylase (F3H), an enzyme involved in the formation of 3-hydroxyanthocyanins, which also competes for the available flavanones. Is the F3H inhibited, e.g in prohexadione-calcium treated Malus [PMID 12667486] or naturally absent or suppressed in certain genotypes the flavanone 4-reductase directs the substrate flow towards the 3-deoxyanthocyanin biosynthesis as no flavan-3,4-diols are available for the dihydroflavonol 4-reductase to act on. The specific anthocyanidin synthase activity which converts the flavanones (here luteoforol) to the 3-deoxyanthocyanidins, i.e. luteolinidin has been shown to be expressed in petals of Sinningia but has not yet been purified and characterized. The final step in the pathway is the formation of the 5-O-glucosides which is catalyzed by the 3-deoxyanthocyanin 5-Oglucosyltransferase. This enzyme has been identified and biochemically characterized in petals of Sinningia cardinalis and shown to be very specific for the 3-deoxyanthocyanidins luteolinidin (this pathway) and apigeninidin because it did not accept any other flavonoid substrates (flavonols, flavones, flavanones, 3-hydroxyanthocyanidins) [PMID 20458497]. It has been classified as an UGT88 enzyme, a phylogenetic clade which involves anthocyanidin 5,3-O-glycosyltransferase (see rose anthocyanin biosynthesis I (via cyanidin 5-O-β-D-glucoside)) [PMID 15944692] and chalcone 4'-O-glucosyltransferase (see aurone biosynthesis) [PMID 16832053].

Steps:
1. (2S)-eriodictyol + NADPH + 2 H+ => luteoforol + NADP+ (EC 1.1.1.234; RXN-14422)
   enzyme: eridictyol 4-reductase, encoded by PAV_SC0000175.1_G140.1.MK
2. luteoforol + dioxygen + 2-oxoglutarate + H+ => luteolinidin + succinate + CO2 + 2 H2O (EC 1.14.20.-; RXN-14423)
   no enzyme is linked to this step in the database
3. UDP-α-D-glucose + luteolinidin => luteolinidin 5-O-glucoside + UDP + 2 H+ (EC 2.4.1.-; RXN-14424)
   enzyme: luteolinidin 5-O-glucosyltransferase, encoded by PAV_SC0002308.1_G010.1.BR, PAV_SC0002308.1_G020.1.BR

Genes (3): SULA, PAV_SC0002308.1_G010.1.BR, PAV_SC0002308.1_G020.1.BR
